Pyridoxal 5'-phosphate salvage in Flavobacterium microcysteis

Class: Cofactor metabolism. Proteins placed by automatic annotation (unreviewed entries).

Sub-pathway: pyridoxal 5'-phosphate from pyridoxine 5'-phosphate
Step 1 of 1: pyridoxal 5'-phosphate synthase (EC 1.4.3.5). Genes: pdxH (FJA49_05485, A0A501QG26)
  pyridoxine 5'-phosphate + O2 = pyridoxal 5'-phosphate + H2O2 [RHEA:15149]
  pyridoxamine 5'-phosphate + O2 + H2O = pyridoxal 5'-phosphate + H2O2 + NH4(+) [RHEA:15817]
